EMBL GEMs Saccharomonospora viridis DSM 43017: Cell Envelope Biosynthesis
Organism: Saccharomonospora viridis DSM 43017
116 reactions and 46 genes.
The model file names no subsystems; reactions are grouped by the subsystem or pathway that their identifiers have in BiGG, VMH, KEGG or MetaCyc, so a group may be only a fragment of its pathway.

reaction | equation | compartment | EC | gene rule | PMID
3OAR40: 3-oxoacyl-[acyl-carrier-protein] reductase (n-C4:0) | Acetoacetyl-ACP + H+ + NADPH <-> (3R)-3-Hydroxyacyl-[acyl-carrier protein] + NADP+ | cytosol | 1.1.1.100 | WP_015786025.1 or WP_015787272.1 or WP_015788079.1 | -
3HAD40: 3-hydroxyacyl-[acyl-carrier-protein] dehydratase (n-C4:0) | (3R)-3-Hydroxyacyl-[acyl-carrier protein] -> But-2-enoyl-[acyl-carrier protein] + H2O | cytosol | 4.2.1.58 | WP_015787270.1 | -
EAR40x: Enoyl-[acyl-carrier-protein] reductase (NADH) (n-C4:0) | But-2-enoyl-[acyl-carrier protein] + H+ + NADH -> Butyryl-ACP (n-C4:0ACP) + NAD+ | cytosol | 2.3.1.- | WP_015787171.1 | -
3OAS60: 3-oxoacyl-[acyl-carrier-protein] synthase (n-C6:0) | Butyryl-ACP (n-C4:0ACP) + H+ + Malonyl-[acyl-carrier protein] -> 3-Oxohexanoyl-[acyl-carrier protein] + Acyl carrier protein + CO2 | cytosol | 2.3.1.86 | WP_015787268.1 or WP_015787643.1 or WP_037310474.1 | -
3OAR60: 3-oxoacyl-[acyl-carrier-protein] reductase (n-C6:0) | 3-Oxohexanoyl-[acyl-carrier protein] + H+ + NADPH <-> (R)-3-Hydroxyhexanoyl-[acyl-carrier protein] + NADP+ | cytosol | 2.3.1.86 | WP_015786025.1 or WP_015787272.1 or WP_015788079.1 | -
3HAD60: 3-hydroxyacyl-[acyl-carrier-protein] dehydratase (n-C6:0) | (R)-3-Hydroxyhexanoyl-[acyl-carrier protein] -> H2O + Trans-Hex-2-enoyl-[acyl-carrier protein] | cytosol | 4.2.1.59 | WP_015787270.1 | -
EAR60x: Enoyl-[acyl-carrier-protein] reductase (NADH) (n-C6:0) | H+ + NADH + Trans-Hex-2-enoyl-[acyl-carrier protein] -> Hexanoyl-ACP (n-C6:0ACP) + NAD+ | cytosol | 2.3.1.- | WP_015787171.1 | -
3OAS80: 3-oxoacyl-[acyl-carrier-protein] synthase (n-C8:0) | H+ + Hexanoyl-ACP (n-C6:0ACP) + Malonyl-[acyl-carrier protein] -> 3-Oxooctanoyl-[acyl-carrier protein] + Acyl carrier protein + CO2 | cytosol | 2.3.1.86 | WP_015787268.1 or WP_015787643.1 or WP_037310474.1 | -
3OAR80: 3-oxoacyl-[acyl-carrier-protein] reductase (n-C8:0) | 3-Oxooctanoyl-[acyl-carrier protein] + H+ + NADPH <-> (R)-3-Hydroxyoctanoyl-[acyl-carrier protein] + NADP+ | cytosol | 2.3.1.86 | WP_015786025.1 or WP_015787272.1 or WP_015788079.1 | -
3HAD80: 3-hydroxyacyl-[acyl-carrier-protein] dehydratase (n-C8:0) | (R)-3-Hydroxyoctanoyl-[acyl-carrier protein] -> H2O + Trans-Oct-2-enoyl-[acyl-carrier protein] | cytosol | 4.2.1.59 | WP_015787270.1 | -
EAR80x: Enoyl-[acyl-carrier-protein] reductase (NADH) (n-C8:0) | H+ + NADH + Trans-Oct-2-enoyl-[acyl-carrier protein] -> NAD+ + Octanoyl-ACP (n-C8:0ACP) | cytosol | 2.3.1.- | WP_015787171.1 | -
3OAS100: 3-oxoacyl-[acyl-carrier-protein] synthase (n-C10:0) | H+ + Malonyl-[acyl-carrier protein] + Octanoyl-ACP (n-C8:0ACP) -> 3-Oxodecanoyl-[acyl-carrier protein] + Acyl carrier protein + CO2 | cytosol | 2.3.1.86 | WP_015787268.1 or WP_015787643.1 or WP_037310474.1 | -
3OAR100: 3-oxoacyl-[acyl-carrier-protein] reductase (n-C10:0) | 3-Oxodecanoyl-[acyl-carrier protein] + H+ + NADPH <-> (R)-3-Hydroxydecanoyl-[acyl-carrier protein] + NADP+ | cytosol | 2.3.1.86 | WP_015786025.1 or WP_015787272.1 or WP_015788079.1 | -
3HAD100: 3-hydroxyacyl-[acyl-carrier-protein] dehydratase (n-C10:0) | (R)-3-Hydroxydecanoyl-[acyl-carrier protein] -> H2O + Trans-Dec-2-enoyl-[acyl-carrier protein] | cytosol | 4.2.1.59 | WP_015787270.1 | -
EAR100x: Enoyl-[acyl-carrier-protein] reductase (NADH) (n-C10:0) | H+ + NADH + Trans-Dec-2-enoyl-[acyl-carrier protein] -> Decanoyl-ACP (n-C10:0ACP) + NAD+ | cytosol | 2.3.1.- | WP_015787171.1 | -
3OAS120: 3-oxoacyl-[acyl-carrier-protein] synthase (n-C12:0) | Decanoyl-ACP (n-C10:0ACP) + H+ + Malonyl-[acyl-carrier protein] -> 3-Oxododecanoyl-[acyl-carrier protein] + Acyl carrier protein + CO2 | cytosol | 2.3.1.86 | WP_015787268.1 or WP_015787643.1 or WP_037310474.1 | -
3OAR120: 3-oxoacyl-[acyl-carrier-protein] reductase (n-C12:0) | 3-Oxododecanoyl-[acyl-carrier protein] + H+ + NADPH <-> (R)-3-Hydroxydodecanoyl-[acyl-carrier protein] + NADP+ | cytosol | 2.3.1.86 | WP_015786025.1 or WP_015787272.1 or WP_015788079.1 | -
3HAD120: 3-hydroxyacyl-[acyl-carrier-protein] dehydratase (n-C12:0) | (R)-3-Hydroxydodecanoyl-[acyl-carrier protein] -> H2O + Trans-Dodec-2-enoyl-[acyl-carrier protein] | cytosol | 4.2.1.59 | WP_015787270.1 | -
EAR120x: Enoyl-[acyl-carrier-protein] reductase (NADH) (n-C12:0) | H+ + NADH + Trans-Dodec-2-enoyl-[acyl-carrier protein] -> Dodecanoyl-ACP (n-C12:0ACP) + NAD+ | cytosol | 2.3.1.- | WP_015787171.1 | -
3OAS140: 3-oxoacyl-[acyl-carrier-protein] synthase (n-C14:0) | Dodecanoyl-ACP (n-C12:0ACP) + H+ + Malonyl-[acyl-carrier protein] -> 3-Oxotetradecanoyl-[acyl-carrier protein] + Acyl carrier protein + CO2 | cytosol | 2.3.1.86 | WP_015787268.1 or WP_015787643.1 or WP_037310474.1 | -
3OAR140: 3-oxoacyl-[acyl-carrier-protein] reductase (n-C14:0) | 3-Oxotetradecanoyl-[acyl-carrier protein] + H+ + NADPH <-> (R)-3-Hydroxytetradecanoyl-[acyl-carrier protein] + NADP+ | cytosol | 2.3.1.86 | WP_015786025.1 or WP_015787272.1 or WP_015788079.1 | -
3HAD140: 3-hydroxyacyl-[acyl-carrier-protein] dehydratase (n-C14:0) | (R)-3-Hydroxytetradecanoyl-[acyl-carrier protein] -> H2O + Trans-Tetradec-2-enoyl-[acyl-carrier protein] | cytosol | 4.2.1.59 | WP_015787270.1 | -
EAR140x: Enoyl-[acyl-carrier-protein] reductase (NADH) (n-C14:0) | H+ + NADH + Trans-Tetradec-2-enoyl-[acyl-carrier protein] -> Myristoyl-ACP (n-C14:0ACP) + NAD+ | cytosol | 2.3.1.- | WP_015787171.1 | -
3OAS160: 3-oxoacyl-[acyl-carrier-protein] synthase (n-C16:0) | H+ + Malonyl-[acyl-carrier protein] + Myristoyl-ACP (n-C14:0ACP) -> 3-Oxohexadecanoyl-[acyl-carrier protein] + Acyl carrier protein + CO2 | cytosol | 2.3.1.86 | WP_015787268.1 or WP_015787643.1 or WP_037310474.1 | -
3OAR160: 3-oxoacyl-[acyl-carrier-protein] reductase (n-C16:0) | 3-Oxohexadecanoyl-[acyl-carrier protein] + H+ + NADPH <-> R-3-hydroxypalmitoyl-[acyl-carrier protein] + NADP+ | cytosol | 2.3.1.86 | WP_015786025.1 or WP_015787272.1 or WP_015788079.1 | -
3HAD160: 3-hydroxyacyl-[acyl-carrier-protein] dehydratase (n-C16:0) | R-3-hydroxypalmitoyl-[acyl-carrier protein] -> H2O + Trans-Hexadec-2-enoyl-[acyl-carrier protein] | cytosol | 4.2.1.59 | WP_015787270.1 | -
EAR160x: Enoyl-[acyl-carrier-protein] reductase (NADH) (n-C16:0) | H+ + NADH + Trans-Hexadec-2-enoyl-[acyl-carrier protein] -> NAD+ + Palmitoyl-ACP (n-C16:0ACP) | cytosol | 1.3.1.9 | WP_015787171.1 | -
3OAS180: 3-oxoacyl-[acyl-carrier-protein] synthase (n-C18:0) | H+ + Malonyl-[acyl-carrier protein] + Palmitoyl-ACP (n-C16:0ACP) -> 3-Oxooctadecanoyl-[acyl-carrier protein] + Acyl carrier protein + CO2 | cytosol | 2.3.1.41 | WP_015787268.1 or WP_015787643.1 or WP_037310474.1 | -
3OAR180: 3-oxoacyl-[acyl-carrier-protein] reductase (n-C18:0) | 3-Oxooctadecanoyl-[acyl-carrier protein] + H+ + NADPH <-> (R)-3-Hydroxyoctadecanoyl-[acyl-carrier protein] + NADP+ | cytosol | 1.1.1.100 | WP_015786025.1 or WP_015787272.1 or WP_015788079.1 | -
3HAD180: 3-hydroxyacyl-[acyl-carrier-protein] dehydratase (n-C18:0) | (R)-3-Hydroxyoctadecanoyl-[acyl-carrier protein] -> H2O + Trans-octadec-2-enoyl-[acyl-carrier protein] | cytosol | 4.2.1.61 | WP_015787270.1 | -
EAR180x: Enoyl-[acyl-carrier-protein] reductase (NADH) (n-C18:0) | H+ + NADH + Trans-octadec-2-enoyl-[acyl-carrier protein] -> NAD+ + Octadecanoyl-ACP (n-C18:0ACP) | cytosol | 1.3.1.9 | WP_015787171.1 | -
AACPS1: Acyl-[acyl-carrier-protein] synthetase (n-C14:0) | Acyl carrier protein + ATP + Tetradecanoate (n-C14:0) -> AMP + Myristoyl-ACP (n-C14:0ACP) + Diphosphate | cytosol | 6.2.1.20 | WP_012795641.1 | -
AACPS2: Acyl-[acyl-carrier-protein] synthetase  (n-C14:1) | Acyl carrier protein + ATP + Tetradecenoate (n-C14:1) -> AMP + Diphosphate + Cis-tetradec-7-enoyl-[acyl-carrier protein] (n-C14:1) | cytosol | 6.2.1.20 | WP_012795641.1 | -
3OAS161: 3-oxoacyl-[acyl-carrier-protein] synthase (n-C16:1) | H+ + Malonyl-[acyl-carrier protein] + Cis-tetradec-7-enoyl-[acyl-carrier protein] (n-C14:1) -> 3-oxo-cis-palm-9-eoyl-[acyl-carrier protein] + Acyl carrier protein + CO2 | cytosol | 2.3.1.41 | WP_015787643.1 or WP_037310474.1 | -
3OAR161: 3-oxoacyl-[acyl-carrier-protein] reductase (n-C16:1) | 3-oxo-cis-palm-9-eoyl-[acyl-carrier protein] + H+ + NADPH -> (R)-3-hydroxy-cis-palm-9-eoyl-[acyl-carrier protein] + NADP+ | cytosol | 1.1.1.100 | WP_015786025.1 or WP_015787272.1 or WP_015788079.1 | -
3HAD161: 3-hydroxyacyl-[acyl-carrier-protein] dehydratase (n-C16:1) | (R)-3-hydroxy-cis-palm-9-eoyl-[acyl-carrier protein] -> H2O + Trans-3-cis-9-palmitoleoyl-[acyl-carrier protein] | cytosol | 4.2.1.61 | WP_015787270.1 | -
EAR161x: Enoyl-[acyl-carrier-protein] reductase (NADH) (n-C16:1) | H+ + NADH + Trans-3-cis-9-palmitoleoyl-[acyl-carrier protein] -> Cis-hexadec-9-enoyl-[acyl-carrier protein] (n-C16:1) + NAD+ | cytosol | 1.3.1.9 | WP_015787171.1 | -
3OAS181: 3-oxoacyl-[acyl-carrier-protein] synthase (n-C18:1) | H+ + Cis-hexadec-9-enoyl-[acyl-carrier protein] (n-C16:1) + Malonyl-[acyl-carrier protein] -> 3-oxo-cis-vacc-11-enoyl-[acyl-carrier protein] + Acyl carrier protein + CO2 | cytosol | 2.3.1.179 | WP_015787268.1 or WP_015787643.1 or WP_037310474.1 | -
3OAR181: 3-oxoacyl-[acyl-carrier-protein] reductase (n-C18:1) | 3-oxo-cis-vacc-11-enoyl-[acyl-carrier protein] + H+ + NADPH -> (R)-3-hydroxy-cis-vacc-11-enoyl-[acyl-carrier protein] + NADP+ | cytosol | 1.1.1.100 | WP_015786025.1 or WP_015787272.1 or WP_015788079.1 | -
3HAD181: 3-hydroxyacyl-[acyl-carrier-protein] dehydratase (n-C18:1) | (R)-3-hydroxy-cis-vacc-11-enoyl-[acyl-carrier protein] -> H2O + Trans-3-cis-11-vacceoyl-[acyl-carrier protein] | cytosol | 4.2.1.61 | WP_015787270.1 | -
EAR181x: Enoyl-[acyl-carrier-protein] reductase (NADH) (n-C18:1) | H+ + NADH + Trans-3-cis-11-vacceoyl-[acyl-carrier protein] -> NAD+ + Cis-octadec-11-enoyl-[acyl-carrier protein] (n-C18:1) | cytosol | 1.3.1.9 | WP_015787171.1 | -
AACPS3: Acyl-[acyl-carrier-protein] synthetase  (n-C16:0) | Acyl carrier protein + ATP + Hexadecanoate (n-C16:0) -> AMP + Palmitoyl-ACP (n-C16:0ACP) + Diphosphate | cytosol | 6.2.1.20 | WP_012795641.1 | -
AACPS4: Acyl-[acyl-carrier-protein] synthetase  (n-C16:1) | Acyl carrier protein + ATP + Hexadecenoate (n-C16:1) -> AMP + Cis-hexadec-9-enoyl-[acyl-carrier protein] (n-C16:1) + Diphosphate | cytosol | - | WP_012795641.1 | -
AACPS5: Acyl-[acyl-carrier-protein] synthetase  (n-C18:1) | Acyl carrier protein + ATP + Octadecenoate (n-C18:1) -> AMP + Cis-octadec-11-enoyl-[acyl-carrier protein] (n-C18:1) + Diphosphate | cytosol | - | WP_012795641.1 | -
AACPS6: Acyl-[acyl-carrier-protein] synthetase  (n-C18:0) | Acyl carrier protein + ATP + Octadecanoate (n-C18:0) -> AMP + Octadecanoyl-ACP (n-C18:0ACP) + Diphosphate | cytosol | 6.2.1.20 | WP_012795641.1 | -
AACPS7: Acyl-[acyl-carrier-protein] synthetase  (n-C12:0) | Acyl carrier protein + ATP + Dodecanoate (n-C12:0) -> AMP + Dodecanoyl-ACP (n-C12:0ACP) + Diphosphate | cytosol | 6.2.1. | WP_012795641.1 | -
AACPS8: Acyl-[acyl-carrier-protein] synthetase  (n-C10:0) | Acyl carrier protein + ATP + Decanoate (n-C10:0) -> AMP + Decanoyl-ACP (n-C10:0ACP) + Diphosphate | cytosol | 6.2.1.20 | WP_012795641.1 | -
AACPS9: Acyl-[acyl-carrier-protein] synthetase  (n-C8:0) | Acyl carrier protein + ATP + Octanoate (n-C8:0) -> AMP + Octanoyl-ACP (n-C8:0ACP) + Diphosphate | cytosol | 6.2.1. | WP_012795641.1 | -
T2DECAI: Trans-2-decenoyl-ACP isomerase | Trans-Dec-2-enoyl-[acyl-carrier protein] <-> Cis-dec-3-enoyl-[acyl-carrier protein] (n-C10:1) | cytosol | - | WP_015787270.1 | -
3OAS121: 3-oxoacyl-[acyl-carrier-protein] synthase (n-C12:1) | Cis-dec-3-enoyl-[acyl-carrier protein] (n-C10:1) + H+ + Malonyl-[acyl-carrier protein] -> 3-oxo-cis-dodec-5-enoyl-[acyl-carrier protein] + Acyl carrier protein + CO2 | cytosol | 2.3.1.41 | WP_015787643.1 or WP_037310474.1 | -
3OAR121: 3-oxoacyl-[acyl-carrier-protein] reductase (n-C12:1) | 3-oxo-cis-dodec-5-enoyl-[acyl-carrier protein] + H+ + NADPH -> (R)-3-hydroxy-cis-dodec-5-enoyl-[acyl-carrier protein] + NADP+ | cytosol | 1.1.1.100 | WP_015786025.1 or WP_015787272.1 or WP_015788079.1 | -
3HAD121: 3-hydroxyacyl-[acyl-carrier-protein] dehydratase (n-C12:1) | (R)-3-hydroxy-cis-dodec-5-enoyl-[acyl-carrier protein] -> H2O + Trans-3-cis-5-dodecenoyl-[acyl-carrier protein] | cytosol | 4.2.1.61 | WP_015787270.1 | -
EAR121x: Enoyl-[acyl-carrier-protein] reductase (NADH) (n-C12:1) | H+ + NADH + Trans-3-cis-5-dodecenoyl-[acyl-carrier protein] -> Cis-dodec-5-enoyl-[acyl-carrier protein] (n-C12:1) + NAD+ | cytosol | 1.3.1.9 | WP_015787171.1 | -
3OAS141: 3-oxoacyl-[acyl-carrier-protein] synthase (n-C14:1) | Cis-dodec-5-enoyl-[acyl-carrier protein] (n-C12:1) + H+ + Malonyl-[acyl-carrier protein] -> 3-oxo-cis-myristol-7-eoyl-[acyl-carrier protein] + Acyl carrier protein + CO2 | cytosol | 2.3.1.41 | WP_015787643.1 or WP_037310474.1 | -
3OAR141: 3-oxoacyl-[acyl-carrier-protein] reductase (n-C14:1) | 3-oxo-cis-myristol-7-eoyl-[acyl-carrier protein] + H+ + NADPH -> (R)-3-hydroxy-cis-myristol-7-eoyl-[acyl-carrier protein] + NADP+ | cytosol | 1.1.1.100 | WP_015786025.1 or WP_015787272.1 or WP_015788079.1 | -
3HAD141: 3-hydroxyacyl-[acyl-carrier-protein] dehydratase (n-C14:1) | (R)-3-hydroxy-cis-myristol-7-eoyl-[acyl-carrier protein] -> H2O + Trans-3-cis-7-myristoleoyl-[acyl-carrier protein] | cytosol | 4.2.1.61 | WP_015787270.1 | -
EAR141x: Enoyl-[acyl-carrier-protein] reductase (NADH) (n-C14:1) | H+ + NADH + Trans-3-cis-7-myristoleoyl-[acyl-carrier protein] -> NAD+ + Cis-tetradec-7-enoyl-[acyl-carrier protein] (n-C14:1) | cytosol | 1.3.1.9 | WP_015787171.1 | -
ALAALAr: D-alanine-D-alanine ligase (reversible) | 2 D-Alanine + ATP <-> ADP + D-Alanyl-D-alanine + H+ + Phosphate | cytosol | 6.3.2.4 | WP_012796403.1 or WP_015788222.1 | -
UGMDDS: UDP-N-acetylmuramoyl-L-alanyl-D-glutamyl-meso-2,6-diaminopimeloyl-D-alanyl-D-alanine synthetase | D-Alanyl-D-alanine + ATP + UDP-N-acetylmuramoyl-L-alanyl-D-gamma-glutamyl-meso-2,6-diaminopimelate -> ADP + H+ + Phosphate + UDP-N-acetylmuramoyl-L-alanyl-D-glutamyl-meso-2,6-diaminopimeloyl-D-alanyl-D-alanine | cytosol | 6.3.2.10 | WP_015787038.1 | -
PAPPT3: Phospho-N-acetylmuramoyl-pentapeptide-transferase (meso-2,6-diaminopimelate) | Undecaprenyl phosphate + UDP-N-acetylmuramoyl-L-alanyl-D-glutamyl-meso-2,6-diaminopimeloyl-D-alanyl-D-alanine -> Undecaprenyl-diphospho-N-acetylmuramoyl-L-alanyl-D-glutamyl-meso-2,6-diaminopimeloyl-D-alanyl-D-alanine + UMP | cytosol | 2.7.8.13 | WP_015787037.1 | -
UAGPT3: UDP-N-acetylglucosamine-N-acetylmuramyl-(pentapeptide)pyrophosphoryl-undecaprenol N-acetylglucosamine transferase | UDP-N-acetyl-D-glucosamine + Undecaprenyl-diphospho-N-acetylmuramoyl-L-alanyl-D-glutamyl-meso-2,6-diaminopimeloyl-D-alanyl-D-alanine -> H+ + Undecaprenyl-diphospho-N-acetylmuramoyl-(N-acetylglucosamine)-L-ala-D-glu-meso-2,6-diaminopimeloyl-D-ala-D-ala + UDP | cytosol | 2.4.1.227 | WP_015787034.1 | -
ETHAAL: Ethanolamine ammonia-lyase | Ethanolamine -> Acetaldehyde + Ammonium | cytosol | 4.3.1.7 | WP_015786475.1 and WP_041322782.1 | -
FACOAL100t2pp: Fatty-acid-CoA ligase (decanoate transport via vectoral Co-A coupling) | ATP [cytosol] + CoA [cytosol] + Decanoate (n-C10:0) [periplasm] + H+ [periplasm] -> AMP [cytosol] + Decanoyl-CoA (n-C10:0CoA) [cytosol] + H+ [cytosol] + Diphosphate [cytosol] | several | - | WP_012795797.1 or WP_012796105.1 or WP_012796106.1 or WP_015785706.1 or WP_015786711.1 or WP_015787682.1 or WP_037308889.1 | -
FACOAE100: Fatty-acid-CoA thioesterase (decanoate) | Decanoyl-CoA (n-C10:0CoA) + H2O -> CoA + Decanoate (n-C10:0) + H+ | cytosol | 3.1.2.2 | WP_015786782.1 | -
FACOAL120t2pp: Fatty-acid-CoA ligase (dodecanoate transport via vectoral Co-A coupling) | ATP [cytosol] + CoA [cytosol] + Dodecanoate (n-C12:0) [periplasm] + H+ [periplasm] -> AMP [cytosol] + Dodecanoyl-CoA (n-C12:0CoA) [cytosol] + H+ [cytosol] + Diphosphate [cytosol] | several | - | WP_012795797.1 or WP_012796105.1 or WP_012796106.1 or WP_015785706.1 or WP_015786711.1 or WP_015787682.1 or WP_037308889.1 | -
FACOAE120: Fatty-acid-CoA thioesterase (dodecanoate) | Dodecanoyl-CoA (n-C12:0CoA) + H2O -> CoA + Dodecanoate (n-C12:0) + H+ | cytosol | 3.1.2.2 | WP_015786782.1 | -
FACOAL140t2pp: Fatty-acid-CoA ligase (tetradecanoate transport via vectoral Co-A coupling) | ATP [cytosol] + CoA [cytosol] + H+ [periplasm] + Tetradecanoate (n-C14:0) [periplasm] -> AMP [cytosol] + H+ [cytosol] + Diphosphate [cytosol] + Tetradecanoyl-CoA (n-C14:0CoA) [cytosol] | several | - | WP_012795797.1 or WP_012796105.1 or WP_012796106.1 or WP_015785706.1 or WP_015786711.1 or WP_015787682.1 or WP_037308889.1 | -
FACOAE140: Fatty-acid-CoA thioesterase (tetradecanoate) | H2O + Tetradecanoyl-CoA (n-C14:0CoA) -> CoA + H+ + Tetradecanoate (n-C14:0) | cytosol | 3.1.2.2 | WP_015786782.1 | -
FACOAL141t2pp: Fatty-acid-CoA ligase (tetradecenoate transport via vectoral Co-A coupling) | ATP [cytosol] + CoA [cytosol] + H+ [periplasm] + Tetradecenoate (n-C14:1) [periplasm] -> AMP [cytosol] + H+ [cytosol] + Diphosphate [cytosol] + Tetradecenoyl-CoA (n-C14:1CoA) [cytosol] | several | - | WP_012795797.1 or WP_012796105.1 or WP_015785706.1 or WP_015786711.1 or WP_015787682.1 or WP_037308889.1 | -
FACOAE141: Fatty-acid-CoA thioesterase (tetradecenoate) | H2O + Tetradecenoyl-CoA (n-C14:1CoA) -> CoA + H+ + Tetradecenoate (n-C14:1) | cytosol | - | WP_015786782.1 | -
FACOAL160t2pp: Fatty-acid-CoA ligase (hexadecanoate transport via vectoral Co-A coupling) | ATP [cytosol] + CoA [cytosol] + H+ [periplasm] + Hexadecanoate (n-C16:0) [periplasm] -> AMP [cytosol] + H+ [cytosol] + Palmitoyl-CoA (n-C16:0CoA) [cytosol] + Diphosphate [cytosol] | several | - | WP_012795797.1 or WP_012796105.1 or WP_012796106.1 or WP_015785706.1 or WP_015786711.1 or WP_015787682.1 or WP_037308889.1 | -
FACOAE160: Fatty-acid-CoA thioesterase (hexadecanoate) | H2O + Palmitoyl-CoA (n-C16:0CoA) -> CoA + H+ + Hexadecanoate (n-C16:0) | cytosol | 3.1.2.22 | WP_015786782.1 | -
FACOAL161t2pp: Fatty-acid-CoA ligase (hexadecenoate transport via vectoral Co-A coupling) | ATP [cytosol] + CoA [cytosol] + H+ [periplasm] + Hexadecenoate (n-C16:1) [periplasm] -> AMP [cytosol] + H+ [cytosol] + Hexadecenoyl-CoA (n-C16:1CoA) [cytosol] + Diphosphate [cytosol] | several | - | WP_012795797.1 or WP_012796105.1 or WP_015785706.1 or WP_015786711.1 or WP_015787682.1 or WP_037308889.1 | -
FACOAE161: Fatty-acid-CoA thioesterase (hexadecenoate) | H2O + Hexadecenoyl-CoA (n-C16:1CoA) -> CoA + H+ + Hexadecenoate (n-C16:1) | cytosol | - | WP_015786782.1 | -
FACOAL180t2pp: Fatty-acid-CoA ligase (octadecanoate transport via vectoral Co-A coupling) | ATP [cytosol] + CoA [cytosol] + H+ [periplasm] + Octadecanoate (n-C18:0) [periplasm] -> AMP [cytosol] + H+ [cytosol] + Diphosphate [cytosol] + Stearoyl-CoA (n-C18:0CoA) [cytosol] | several | - | WP_012795797.1 or WP_012796105.1 or WP_015785706.1 or WP_015786711.1 or WP_015787682.1 or WP_037308889.1 | -
FACOAE180: Fatty-acid-CoA thioesterase (octadecanoate) | H2O + Stearoyl-CoA (n-C18:0CoA) -> CoA + H+ + Octadecanoate (n-C18:0) | cytosol | 3.1.2.2 | WP_015786782.1 | -
FACOAL181t2pp: Fatty-acid-CoA ligase (octadecenoate transport via vectoral Co-A coupling) | ATP [cytosol] + CoA [cytosol] + H+ [periplasm] + Octadecenoate (n-C18:1) [periplasm] -> AMP [cytosol] + H+ [cytosol] + Octadecenoyl-CoA (n-C18:1CoA) [cytosol] + Diphosphate [cytosol] | several | - | WP_012795797.1 or WP_012796105.1 or WP_015785706.1 or WP_015786711.1 or WP_015787682.1 or WP_037308889.1 | -
FACOAE181: Fatty-acid-CoA thioesterase (octadecenoate) | H2O + Octadecenoyl-CoA (n-C18:1CoA) -> CoA + H+ + Octadecenoate (n-C18:1) | cytosol | - | WP_015786782.1 | -
FACOAL60t2pp: Fatty-acid-CoA ligase (hexanoate transport via vectoral Co-A coupling) | ATP [cytosol] + CoA [cytosol] + H+ [periplasm] + Hexanoate (n-C6:0) [periplasm] -> AMP [cytosol] + H+ [cytosol] + Hexanoyl-CoA (n-C6:0CoA) [cytosol] + Diphosphate [cytosol] | several | - | WP_012795797.1 or WP_012796105.1 or WP_012796106.1 or WP_015785706.1 or WP_015786711.1 or WP_015787682.1 or WP_037308889.1 | -
FACOAE60: Fatty-acid-CoA thioesterase (hexanoate) | H2O + Hexanoyl-CoA (n-C6:0CoA) -> CoA + H+ + Hexanoate (n-C6:0) | cytosol | - | WP_015786782.1 | -
FACOAL80t2pp: Fatty-acid-CoA ligase (octanoate transport via vectoral Co-A coupling) | ATP [cytosol] + CoA [cytosol] + H+ [periplasm] + Octanoate (n-C8:0) [periplasm] -> AMP [cytosol] + H+ [cytosol] + Octanoyl-CoA (n-C8:0CoA) [cytosol] + Diphosphate [cytosol] | several | - | WP_012795797.1 or WP_012796105.1 or WP_012796106.1 or WP_015785706.1 or WP_015786711.1 or WP_015787682.1 or WP_037308889.1 | -
FACOAE80: Fatty-acid-CoA thioesterase (octanoate) | H2O + Octanoyl-CoA (n-C8:0CoA) -> CoA + H+ + Octanoate (n-C8:0) | cytosol | - | WP_015786782.1 | -
G1PACT: Glucosamine-1-phosphate N-acetyltransferase | Acetyl-CoA + D-Glucosamine 1-phosphate -> N-Acetyl-D-glucosamine 1-phosphate + CoA + H+ | cytosol | 2.3.1.157 | WP_015787517.1 | -
UAGDP: UDP-N-acetylglucosamine diphosphorylase | N-Acetyl-D-glucosamine 1-phosphate + H+ + UTP -> Diphosphate + UDP-N-acetyl-D-glucosamine | cytosol | 2.7.7.23 | WP_015787517.1 | -
UAGCVT: UDP-N-acetylglucosamine 1-carboxyvinyltransferase | Phosphoenolpyruvate + UDP-N-acetyl-D-glucosamine -> Phosphate + UDP-N-acetyl-3-O-(1-carboxyvinyl)-D-glucosamine | cytosol | 2.5.1.7 | WP_015787241.1 | -
UAPGR: UDP-N-acetylenolpyruvoylglucosamine reductase | H+ + NADPH + UDP-N-acetyl-3-O-(1-carboxyvinyl)-D-glucosamine -> NADP+ + UDP-N-acetylmuramate | cytosol | 1.3.1.98 | WP_012795777.1 | -
UAMAS: UDP-N-acetylmuramoyl-L-alanine synthetase | L-Alanine + ATP + UDP-N-acetylmuramate -> ADP + H+ + Phosphate + UDP-N-acetylmuramoyl-L-alanine | cytosol | 6.3.2.8 | WP_015787033.1 | -
UAMAGS: UDP-N-acetylmuramoyl-L-alanyl-D-glutamate synthetase | ATP + D-Glutamate + UDP-N-acetylmuramoyl-L-alanine -> ADP + H+ + Phosphate + UDP-N-acetylmuramoyl-L-alanyl-D-glutamate | cytosol | 6.3.2.9 | WP_015787036.1 | -
UAAGDS: UDP-N-acetylmuramoyl-L-alanyl-D-glutamyl-meso-2,6-diaminopimelate synthetase | Meso-2,6-Diaminoheptanedioate + ATP + UDP-N-acetylmuramoyl-L-alanyl-D-glutamate -> ADP + H+ + Phosphate + UDP-N-acetylmuramoyl-L-alanyl-D-gamma-glutamyl-meso-2,6-diaminopimelate | cytosol | 6.3.2.13 | WP_015787039.1 | -
G1PCTYT: Alpha-D-glucose cytidylyltransferase | CTP + D-Glucose 1-phosphate + H+ <-> Diphosphate + CDP-glucose | cytosol | 2.7.7.33 | - | -
CDPGLC46DH: CDP glucose 4 6 dehydratase | CDP-glucose -> H2O + CDP-4-dehydro-6-deoxy-D-glucose | cytosol | 4.2.1.45 | - | -
CDP4D6DGLCRx: CDP 4 dehydro 6 deoxyglucose reductase | H+ + NADH + CDP-4-dehydro-6-deoxy-D-glucose -> H2O + NAD+ + CDP-4-dehydro-3-6-dideoxy-D-glucose | cytosol | - | - | -
CDPABEQS: CDP abequose synthase | H+ + NADH + CDP-4-dehydro-3-6-dideoxy-D-glucose -> NAD+ + CDP-abequose | cytosol | - | - | -
UDCPAT: Abequosyl transferase | CDP-abequose + Undecaprenyl diphosphate galactose-rhamnose-mannose -> CDP + H+ + Undecaprenyl diphosphate galactose-rhamnose-mannose-abequose | cytosol | - | - | -
OACT: O-antigen Acetyl-Transferase | Acetyl-CoA + Undecaprenyl diphosphate galactose-rhamnose-mannose-abequose -> CoA + Undecaprenyl diphosphate galactose-rhamnose-mannose-abequose-acetyl | cytosol | - | - | -
G1PTT: Glucose-1-phosphate thymidylyltransferase | DTTP + D-Glucose 1-phosphate + H+ -> DTDPglucose + Diphosphate | cytosol | 2.7.7.24 | WP_012795855.1 | -
TDPGDH: DTDPglucose 4,6-dehydratase | DTDPglucose -> DTDP-4-dehydro-6-deoxy-D-glucose + H2O | cytosol | 4.2.1.46 | WP_012795671.1 or WP_012796109.1 | -
TDPDRE: DTDP-4-dehydrorhamnose 3,5-epimerase | DTDP-4-dehydro-6-deoxy-D-glucose -> DTDP-4-dehydro-6-deoxy-L-mannose | cytosol | 5.1.3.13 | WP_015787351.1 | -
TDPDRR: DTDP-4-dehydrorhamnose reductase | DTDP-4-dehydro-6-deoxy-L-mannose + H+ + NADPH -> DTDP-L-rhamnose + NADP+ | cytosol | 1.1.1.133 | WP_012796110.1 | -
UDCPRT: Rhamnosyl transferase | DTDP-L-rhamnose + Undecaprenyl diphosphate galactose -> DTDP + H+ + Undecaprenyl diphosphate galactose-rhamnose | cytosol | - | - | -
UDCPMT: Mannosyl transferase | GDP-D-mannose + Undecaprenyl diphosphate galactose-rhamnose -> GDP + H+ + Undecaprenyl diphosphate galactose-rhamnose-mannose | cytosol | - | - | -
GALUi: UTP-glucose-1-phosphate uridylyltransferase (irreversible) | D-Glucose 1-phosphate + H+ + UTP -> Diphosphate + UDPglucose | cytosol | 2.7.7.9 | WP_015787547.1 | -
UDPGD: UDPglucose 6-dehydrogenase | H2O + 2 NAD+ + UDPglucose -> 3 H+ + 2 NADH + UDP-D-glucuronate | cytosol | 1.1.1.22 | WP_015785491.1 | -
GF6PTA: Glutamine-fructose-6-phosphate transaminase | D-Fructose 6-phosphate + L-Glutamine -> D-Glucosamine 6-phosphate + L-Glutamate | cytosol | 2.6.1.16 | WP_012795960.1 or WP_081435356.1 | -
PGAMT: Phosphoglucosamine mutase | D-Glucosamine 1-phosphate <-> D-Glucosamine 6-phosphate | cytosol | 5.4.2.10 | - | -
GLUR: Glutamate racemase | D-Glutamate <-> L-Glutamate | cytosol | 5.1.1.3 | WP_015787204.1 | -
MAN1PT2: Mannose-1-phosphate guanylyltransferase (GDP) | GDP + H+ + D-Mannose 1-phosphate -> GDP-D-mannose + Phosphate | cytosol | 2.7.7.22 | WP_012796118.1 | -
GDPMNH: GDP-mannose mannosyl hydrolase | GDP-D-mannose + H2O -> GDP + H+ + D-Mannose | cytosol | - | - | -
MI1PP: Myo-inositol 1-phosphatase | H2O + 1D-myo-Inositol 1-phosphate -> Myo-Inositol + Phosphate | cytosol | 3.1.3.25 | WP_015786737.1 or WP_015787318.1 | -
MPTGex: Murein polymerizing transglycosylase | 2 Undecaprenyl-diphospho-N-acetylmuramoyl-(N-acetylglucosamine)-L-ala-D-glu-meso-2,6-diaminopimeloyl-D-ala-D-ala -> 2 H+ + Two linked disacharide pentapeptide murein units (uncrosslinked, middle of chain) + 2 Undecaprenyl diphosphate | extracellular space | - | WP_085979511.1 | -
MCTP1Aex: Murein crosslinking transpeptidase 1A:(A2pm->D-ala) (periplasm) | Two linked disacharide pentapeptide murein units (uncrosslinked, middle of chain) -> D-Alanine + Two disacharide linked murein units, pentapeptide crosslinked tetrapeptide (A2pm->D-ala) (middle of chain) | extracellular space | - | WP_085979511.1 | -
MCTP1Bex: Murein crosslinking transpeptidase 1B:(A2pm->A2pm) (periplasm) | Two linked disacharide pentapeptide murein units (uncrosslinked, middle of chain) -> D-Alanyl-D-alanine + Two disacharide linked murein units, pentapeptide corsslinked tripeptide (A2pm->A2pm) (middle of chain) | extracellular space | - | WP_085979511.1 | -
MPTG2ex: Murein polymerizing transglycosylase 2 (three linked units) | Two linked disacharide pentapeptide murein units (uncrosslinked, middle of chain) + Undecaprenyl-diphospho-N-acetylmuramoyl-(N-acetylglucosamine)-L-ala-D-glu-meso-2,6-diaminopimeloyl-D-ala-D-ala -> H+ + Three linked disacharide pentapeptide murein units (uncrosslinked, middle of chain) + Undecaprenyl diphosphate | extracellular space | - | WP_085979511.1 | -
MCTP2Aex: Murein crosslinking transpeptidase 1A:(A2pm->D-ala) (periplasm) | Three linked disacharide pentapeptide murein units (uncrosslinked, middle of chain) -> 2 D-Alanine + Three disacharide linked murein units (pentapeptide crosslinked tetrapeptide (A2pm->D-ala) tetrapeptide corsslinked tetrapeptide (A2pm->D-ala)) (middle of chain) | extracellular space | - | WP_085979511.1 | -
UDCPDP: Undecaprenyl-diphosphatase | H2O + Undecaprenyl diphosphate -> H+ + Phosphate + Undecaprenyl phosphate | cytosol | - | WP_015785754.1 or WP_015786332.1 | -
UDCPGT: Undecaprenol-phosphate galactosephosphotransferase | 2 H+ + Undecaprenyl phosphate + UDPgalactose -> UMP + Undecaprenyl diphosphate galactose | cytosol | - | - | -